CTP biosynthesis via de novo pathway in Acetobacter persici

Class: Pyrimidine metabolism. Proteins placed by automatic annotation (unreviewed entries).

Sub-pathway: UDP from UMP (UMPK route)
Step 1 of 1: UMP kinase (EC 2.7.4.22). Genes: pyrH (DmAi_00340, A0A1U9LDP5)
  UMP + ATP = UDP + ADP [RHEA:24400]

Sub-pathway: CTP from UDP
Step 2 of 2: CTP synthase (glutamine hydrolyzing) (EC 6.3.4.2). Genes: pyrG (DmAi_06190, A0A1U9LC98)
  UTP + L-glutamine + ATP + H2O = CTP + L-glutamate + ADP + phosphate + 2 H(+) [RHEA:26426]
  UTP + NH4(+) + ATP = CTP + ADP + phosphate + 2 H(+) [RHEA:16597]
  L-glutamine + H2O = L-glutamate + NH4(+) [RHEA:15889]
